Inorganic Ion Transport and Metabolism in Nocardia niigatensis NBRC 100131
Subsystem of EMBL GEMs Nocardia niigatensis NBRC 100131, a genome-scale metabolic model of Nocardia niigatensis NBRC 100131. It holds 36 reactions and 23 genes.
The model file names no subsystems; reactions are grouped by the subsystem or pathway that their identifiers have in BiGG, VMH, KEGG or MetaCyc, so a group may be only a fragment of its pathway.

reaction | equation | compartment | EC | gene rule | PMID
ASR: Arsenate reductase | Arsenate + 2 Reduced glutathione → Arsenite + Oxidized glutathione + H2O | cytosol | 1.20.4.1 | WP_040857416.1 | -
ENTERGLCT1: Glycosyl transferase | Enterochelin + UDPglucose → H+ + UDP + Enterobactin monoglycosylated | cytosol | - | WP_040854782.1 | -
ENTERGLCT2: Glycosyl transferase | UDPglucose + Enterobactin monoglycosylated → H+ + UDP + Salmochelin-S4 | cytosol | - | WP_040854782.1 | -
FDMO: FMNH2-dependent monooxygenase | Reduced FMN + Isethionic acid + O2 → FMN + Glycolaldehyde + H+ + H2O + Sulfite | cytosol | 1.14.14.5 | WP_040860267.1 | -
FDMO2: FMNH2-dependent monooxygenase (methanesulfonate) | Reduced FMN + Methanesulfonate + O2 → Formaldehyde + FMN + H+ + H2O + Sulfite | cytosol | 1.14.14.5 | WP_040860267.1 | -
FDMO3: FMNH2-dependent monooxygenase (ethanesulfonate) | Ethanesulfonate + Reduced FMN + O2 → Acetaldehyde + FMN + H+ + H2O + Sulfite | cytosol | - | WP_040860267.1 | -
FDMO4: FMNH2-dependent monooxygenase (butanesulfonate) | Butanesulfonate + Reduced FMN + O2 → Butanal + FMN + H+ + H2O + Sulfite | cytosol | 1.14.14.5 | WP_040860267.1 | -
FDMO6: FMNH2-dependent monooxygenase (sulfoacetate) | Reduced FMN + O2 + Sulfoacetate → FMN + Glyoxylate + H+ + H2O + Sulfite | cytosol | - | WP_040860267.1 | -
FE2abcpp: Iron (II) transport via ABC system (periplasm) | ATP [cytosol] + H2O [cytosol] + Fe2+ [periplasm] → ADP [cytosol] + Fe2+ [cytosol] + H+ [cytosol] + Phosphate [cytosol] | several | - | WP_040860191.1 or WP_051152443.1 | -
FE2t2pp: Iron (II) transport in via proton symport (periplasm) | Fe2+ [periplasm] + H+ [periplasm] → Fe2+ [cytosol] + H+ [cytosol] | several | - | WP_040855164.1 | -
FEENTERtex: Enterochelin transport (secretion periplasm) | Enterochelin [periplasm] + H+ [periplasm] → H+ [cytosol] + Enterochelin [extracellular space] | several | - | WP_040854890.1 | -
FEROpp: Ferroxidase | 4 Fe2+ + 4 H+ + O2 → 4 Fe3+ + 2 H2O | periplasm | 1.16.3.1 | WP_083868532.1 or WP_085996737.1 | -
HG2abcpp: Mercury (Hg+2) ABC transporter (periplasm) | ATP [cytosol] + H2O [cytosol] + Hg2+ [cytosol] → ADP [cytosol] + H+ [cytosol] + Phosphate [cytosol] + Hg2+ [periplasm] | several | - | WP_083869286.1 | -
MG2uabcpp: Magnesium (Mg+2) ABC transporter (ubtake, periplasm) | ATP [cytosol] + H2O [cytosol] + Magnesium [periplasm] → ADP [cytosol] + H+ [cytosol] + Magnesium [cytosol] + Phosphate [cytosol] | several | 3.6.3.2 | WP_040863821.1 or WP_051151858.1 or WP_051152778.1 | -
MN2t3pp: Manganese (Mn+2) transport out via proton antiport (periplasm) | Mn2+ [cytosol] + H+ [periplasm] → H+ [cytosol] + Mn2+ [periplasm] | several | - | WP_040861041.1 or WP_040861944.1 | -
NAt3_2pp: Sodium proton antiporter (H:NA is 2) (periplasm) | Sodium [cytosol] + 2 H+ [periplasm] → 2 H+ [cytosol] + Sodium [periplasm] | several | - | WP_083868525.1 | -
NH4tpp: Ammonia reversible transport (periplasm) | Ammonium [periplasm] ⇌ Ammonium [cytosol] | several | - | WP_083869500.1 (can also be spontaneous) | -
NOtpp: NO transport (diffusion) | Nitric oxide [periplasm] ⇌ Nitric oxide [cytosol] | several | - | none (spontaneous) | -
O2tpp: O2 transport via diffusion (periplasm) | O2 [periplasm] ⇌ O2 [cytosol] | several | - | none (spontaneous) | -
PIt2rpp: Phosphate reversible transport via symport (periplasm) | H+ [periplasm] + Phosphate [periplasm] ⇌ H+ [cytosol] + Phosphate [cytosol] | several | - | - | -
SALCHS4tex: Salmochelin S4 transport secretion periplasm | H+ [periplasm] + Salmochelin-S4 [periplasm] → H+ [cytosol] + Salmochelin-S4 [extracellular space] | several | - | - | -
CD2abcpp: Cadmium (Cd+2) ABC transporter (periplasm) | ATP [cytosol] + Cadmium [cytosol] + H2O [cytosol] → ADP [cytosol] + H+ [cytosol] + Phosphate [cytosol] + Cadmium [periplasm] | several | 3.6.3.46 | WP_083869286.1 | -
CD2tpp: Cadmium (+2) transport in via permease (no H+) | Cadmium [periplasm] → Cadmium [cytosol] | several | - | - | -
CD2t3pp: Cadmium (Cd+2) transport out via proton antiport (periplasm) | Cadmium [cytosol] + H+ [periplasm] → H+ [cytosol] + Cadmium [periplasm] | several | - | WP_040861041.1 or WP_040861944.1 | -
COBALT2abcpp: Cobalt (Co+2) ABC transporter (periplasm) | ATP [cytosol] + Co2+ [cytosol] + H2O [cytosol] → ADP [cytosol] + H+ [cytosol] + Phosphate [cytosol] + Co2+ [periplasm] | several | - | WP_083869191.1 or WP_083869286.1 | -
Cobalt2abcppI: Cobalt II transport via ABC system periplasm I | ATP [cytosol] + H2O [cytosol] + Co2+ [periplasm] → ADP [cytosol] + Co2+ [cytosol] + H+ [cytosol] + Phosphate [cytosol] | several | - | - | -
COBALT2t3pp: Cobalt (Co+2) transport out via proton antiport (periplasm) | Co2+ [cytosol] + H+ [periplasm] → H+ [cytosol] + Co2+ [periplasm] | several | - | WP_040861041.1 or WP_040861944.1 | -
CU2abcpp: Copper (Cu+2) ABC transporter (periplasm) | ATP [cytosol] + Cu2+ [cytosol] + H2O [cytosol] → ADP [cytosol] + H+ [cytosol] + Phosphate [cytosol] + Cu2+ [periplasm] | several | 3.6.3.4 | WP_040861842.1 or WP_083869286.1 | -
CU2tpp: Copper transport in via permease (no H+) | Cu2+ [periplasm] → Cu2+ [cytosol] | several | - | - | -
Kt2pp: Potassium transport in via proton symport (periplasm) | H+ [periplasm] + Potassium [periplasm] → H+ [cytosol] + Potassium [cytosol] | several | - | WP_040858995.1 or WP_040860982.1 or WP_083869034.1 | -
Kt3pp: Potassium transport out via proton antiport (periplasm) | Potassium [cytosol] + H+ [periplasm] → H+ [cytosol] + Potassium [periplasm] | several | - | WP_040859034.1 | -
NI2abcpp: Nickle (Ni+2) ABC transporter (periplasm) | ATP [cytosol] + H2O [cytosol] + Nickel [cytosol] → ADP [cytosol] + H+ [cytosol] + Phosphate [cytosol] + Nickel [periplasm] | several | 3.6.3.24 | WP_083869286.1 | -
NI2uabcpp: Nickel transport via ABC system (uptake, periplasm) | ATP [cytosol] + H2O [cytosol] + Nickel [periplasm] → ADP [cytosol] + H+ [cytosol] + Nickel [cytosol] + Phosphate [cytosol] | several | 3.6.3.24 | WP_051152778.1 | -
NI2t3pp: Nickle (Ni+2) transport out via proton antiport (periplasm) | Nickel [cytosol] + H+ [periplasm] → H+ [cytosol] + Nickel [periplasm] | several | - | WP_040861041.1 or WP_040861944.1 | -
ZN2abcpp: Zinc (Zn+2) ABC transporter, efflux (periplasm) | ATP [cytosol] + H2O [cytosol] + Zinc [cytosol] → ADP [cytosol] + H+ [cytosol] + Phosphate [cytosol] + Zinc [periplasm] | several | 3.6.3.5 | WP_083869286.1 | -
ZN2tpp: Zinc transport in via permease (no H+) | Zinc [periplasm] → Zinc [cytosol] | several | - | - | -

Genes: WP_040857416.1, WP_083869286.1, WP_040861041.1, WP_040861944.1, WP_083869191.1, WP_040861842.1, WP_040854782.1, WP_040860267.1, WP_040860191.1, WP_051152443.1, WP_040855164.1, WP_040854890.1, WP_083868532.1, WP_085996737.1, WP_040858995.1, WP_040860982.1, WP_083869034.1, WP_040859034.1, WP_040863821.1, WP_051151858.1, WP_051152778.1, WP_083868525.1, WP_083869500.1